One subsystem of EMBL GEMs Puniceibacterium sediminis DSM 29052, a genome-scale metabolic model of Puniceibacterium sediminis DSM 29052: 9 reactions and 11 genes.
The model file names no subsystems; reactions are grouped by the subsystem or pathway that their identifiers have in BiGG, VMH, KEGG or MetaCyc, so a group may be only a fragment of its pathway.

reaction | equation | compartment | EC | gene rule | PMID
Glycerate kinase | ATP + (R)-Glycerate → D-Glycerate 2-phosphate + ADP + H+ | cytosol | 2.7.1.31 | WP_089270539.1 | -
Phosphoglycerate dehydrogenase | 3-Phospho-D-glycerate + NAD+ → 3-Phosphohydroxypyruvate + H+ + NADH | cytosol | 1.1.1.95 | WP_089269500.1 or WP_089272210.1 | -
Phosphoserine transaminase | 3-Phosphohydroxypyruvate + L-Glutamate → 2-Oxoglutarate + O-Phospho-L-serine | cytosol | 2.6.1.52 | WP_089269499.1 | -
Phosphoserine phosphatase (L-serine) | H2O + O-Phospho-L-serine → Phosphate + L-Serine | cytosol | 3.1.3.3 | WP_089269498.1 | -
Glycine hydroxymethyltransferase, reversible | L-Serine + 5,6,7,8-Tetrahydrofolate ⇌ Glycine + H2O + 5,10-Methylenetetrahydrofolate | cytosol | 2.1.2.1 | WP_089271767.1 | -
Glycine C-acetyltransferase | Acetyl-CoA + Glycine ⇌ L-2-Amino-3-oxobutanoate + CoA | cytosol | 2.3.1.37 | WP_089269477.1 | -
L-serine deaminase | L-Serine → Ammonium + Pyruvate | cytosol | 4.3.1.19 | WP_089268640.1 or WP_089269443.1 or WP_089271844.1 | -
D-serine deaminase | D-Serine → Ammonium + Pyruvate | cytosol | 4.3.1.18 | WP_089268640.1 | -
L-threonine dehydrogenase | NAD+ + L-Threonine → L-2-Amino-3-oxobutanoate + H+ + NADH | cytosol | 1.1.1.103 | WP_089269478.1 | -

Subsystem: Glycine and Serine Metabolism